Thiamine diphosphate biosynthesis in Hyphomicrobium sulfonivorans

Class: Cofactor biosynthesis. Proteins placed by automatic annotation (unreviewed entries).

Sub-pathway: thiamine phosphate from 4-amino-2-methyl-5-diphosphomethylpyrimidine and 4-methyl-5-(2-phosphoethyl)-thiazole
Step 1 of 1: thiamine phosphate synthase (EC 2.5.1.3). Genes: APY04_0887 (A0A109BMB0)
  2-(2-carboxy-4-methylthiazol-5-yl)ethyl phosphate + 4-amino-2-methyl-5-(diphosphooxymethyl)pyrimidine + 2 H(+) = thiamine phosphate + CO2 + diphosphate [RHEA:47848]
  2-[(2R,5Z)-2-carboxy-4-methylthiazol-5(2H)-ylidene]ethyl phosphate + 4-amino-2-methyl-5-(diphosphooxymethyl)pyrimidine + 2 H(+) = thiamine phosphate + CO2 + diphosphate [RHEA:47844]
  4-methyl-5-(2-phosphooxyethyl)-thiazole + 4-amino-2-methyl-5-(diphosphooxymethyl)pyrimidine + H(+) = thiamine phosphate + diphosphate [RHEA:22328]

Sub-pathway: thiamine diphosphate from thiamine phosphate
Step 1 of 1: thiamine-phosphate kinase (EC 2.7.4.16). Genes: thiL (APY04_3539, A0A120CT26)
  thiamine phosphate + ATP = thiamine diphosphate + ADP [RHEA:15913]

Not placed at a step:
Member: phosphomethylpyrimidine synthase (EC 4.1.99.17). Genes: thiC (APY04_3402, A0A125NTP7)
  5-amino-1-(5-phospho-beta-D-ribosyl)imidazole + S-adenosyl-L-methionine = 4-amino-2-methyl-5-(phosphooxymethyl)pyrimidine + CO + 5'-deoxyadenosine + formate + L-methionine + 3 H(+) [RHEA:24840]
Member: thiazole synthase (EC 2.8.1.10). Genes: thiG (APY04_0888, A0A109BKU7)
  [ThiS sulfur-carrier protein]-C-terminal-Gly-aminoethanethioate + 2-iminoacetate + 1-deoxy-D-xylulose 5-phosphate = [ThiS sulfur-carrier protein]-C-terminal Gly-Gly + 2-[(2R,5Z)-2-carboxy-4-methylthiazol-5(2H)-ylidene]ethyl phosphate + 2 H2O + H(+) [RHEA:26297]
Other members. Genes: APY04_2316 (A0A109BE23)
